# Photosynthesis > photophosphorylation > photosystem II > assembly > protein-folding catalyst (FKBP20-2)

Organism: Lotus japonicus
Source: MapMan bin assignment (MapMan store resource 543)

Genes assigned to this bin (1):
- lotjagi3g1v0065500

Identifier: 1.1.1.3.22
Parent bin: Photosynthesis > photophosphorylation > photosystem II > assembly
